1,6-anhydro-N-acetylmuramate degradation in Sutterella megalosphaeroides

Class: Amino-sugar metabolism. Proteins placed by automatic annotation (unreviewed entries).

Member: anhydro-N-acetylmuramic acid kinase (EC 2.7.1.170). Genes: anmK (SUTMEG_03620, A0A2Z6I7L1)
  1,6-anhydro-N-acetyl-beta-muramate + ATP + H2O = N-acetyl-D-muramate 6-phosphate + ADP + H(+) [RHEA:24952]
